# Protein homeostasis > ubiquitin-proteasome system > N-degron pathways > Ac/N-degron pathway

Organism: Setaria italica
Source: MapMan bin assignment (PLAZA 5.0)

Protein homeostasis > ubiquitin-proteasome system > N-degron pathways > Ac/N-degron pathway > Doa10 E3 ubiquitin ligase complex (4):
Seita.4G042200, Seita.4G204800, Seita.6G000800, Seita.9G428900

Identifier: 19.2.1.1
Parent bin: Protein homeostasis > ubiquitin-proteasome system > N-degron pathways
Child terms with annotated genes: Protein homeostasis > ubiquitin-proteasome system > N-degron pathways > Ac/N-degron pathway > Doa10 E3 ubiquitin ligase complex (4)
